Citric Acid Cycle in Allosalinactinospora lopnorensis CA15 2
Subsystem of EMBL GEMs Allosalinactinospora lopnorensis CA15 2, a genome-scale metabolic model of Allosalinactinospora lopnorensis CA15 2. It holds 7 reactions and 7 genes.
The model file names no subsystems; reactions are grouped by the subsystem or pathway that their identifiers have in BiGG, VMH, KEGG or MetaCyc, so a group may be only a fragment of its pathway.

- CoA + S Succinyldihydrolipoamide => Succinyl-CoA + Dihydrolipoamide in the cytosol. Oxoglutarate dehydrogenase (dihydrolipoamide S-succinyltransferase) (EC 2.3.1.61), encoded by WP_082127038.1.
- Fumarate + H2O <=> L-Malate in the cytosol. Fumarase (EC 4.2.1.2), encoded by WP_046468920.1.
- L-Malate + NAD+ <=> H+ + NADH + Oxaloacetate in the cytosol. Malate dehydrogenase (EC 1.1.1.37), encoded by WP_046468440.1.
- Acetyl-CoA + H2O + Oxaloacetate => Citrate + CoA + H+ in the cytosol. Citrate synthase (EC 2.3.3.3), encoded by WP_046470793.1.
- Citrate <=> Isocitrate in the cytosol. Aconitase (EC 4.2.1.3), encoded by WP_046471194.1.
- Isocitrate + NADP+ <=> 2-Oxoglutarate + CO2 + NADPH in the cytosol. Isocitrate dehydrogenase (NADP) (EC 1.1.1.42), encoded by WP_046469784.1.
- 2-Oxoglutarate + H+ => CO2 + Succinic semialdehyde in the cytosol. 2 oxoglutarate decarboxylase (EC 4.1.1.71), encoded by WP_046470766.1.

Genes: WP_046471194.1, WP_082127038.1, WP_046470793.1, WP_046468920.1, WP_046469784.1, WP_046468440.1, WP_046470766.1